Galactose metabolism in Phocaeicola salanitronis DSM 18170

Class: Carbohydrate metabolism. Proteins placed by automatic annotation (unreviewed entries).

Member: UDP-glucose 4-epimerase (EC 5.1.3.2). Genes: Bacsa_2810 (F0R0X0)
  UDP-alpha-D-glucose = UDP-alpha-D-galactose [RHEA:22168]
